Phosphonate and phosphinate metabolism - Gemmata sp. SH-PL17
KEGG pathway ges00440
Organism: Gemmata sp. SH-PL17 (Prokaryotes > Bacteria > Planctomycetota > Gemmata)
Genes are placed on KEGG's reference pathway by orthology. The organism may not use every step.
Class: Metabolism > Metabolism of other amino acids

[Reactions]
* Phosphonoacetaldehyde => Acetaldehyde. Phosphonoacetaldehyde + H2O <=> Acetaldehyde + Orthophosphate (R00747, EC 3.11.1.1). Catalysed by phosphonoacetaldehyde hydrolase: phnX (VT84_36540).
* alpha-D-Ribose 1,2-cyclic phosphate 5-phosphate => D-Ribose 1,5-bisphosphate. alpha-D-Ribose 1,2-cyclic phosphate 5-phosphate + H2O <=> D-Ribose 1,5-bisphosphate (R10205, EC 3.1.4.55). Catalysed by phosphoribosyl 1,2-cyclic phosphate phosphodiesterase: phnP (VT84_14835).
* N-Trimethyl-2-aminoethylphosphonate => CMP-N-trimethyl-2-aminoethylphosphonate. CTP + N-Trimethyl-2-aminoethylphosphonate <=> Diphosphate + CMP-N-trimethyl-2-aminoethylphosphonate (R02590, EC 2.7.7.15). Catalysed by choline-phosphate cytidylyltransferase: tagD (VT84_12300).
